Aminoacyl-tRNA biosynthesis - Paraburkholderia bryophila
KEGG pathway pbry00970
Organism: Paraburkholderia bryophila (Prokaryotes > Bacteria > Betaproteobacteria > Paraburkholderia)
Derived from the reference map by orthology, which does not show that the pathway is active here.
Class: Genetic Information Processing > Translation

Reactions:
  L-Tyrosine => L-Tyrosyl-tRNA(Tyr). ATP + L-Tyrosine + tRNA(Tyr) <=> AMP + Diphosphate + L-Tyrosyl-tRNA(Tyr) (R02918, EC 6.1.1.1). Catalysed by tyrosyl-tRNA synthetase: tyrS (NDK50_17880).
  L-Alanine => L-Alanyl-tRNA. ATP + L-Alanine + tRNA(Ala) <=> AMP + Diphosphate + L-Alanyl-tRNA (R03038, EC 6.1.1.7). Catalysed by alanyl-tRNA synthetase: alaS (NDK50_14690).
  L-Arginine => L-Arginyl-tRNA(Arg). ATP + L-Arginine + tRNA(Arg) <=> AMP + Diphosphate + L-Arginyl-tRNA(Arg) (R03646, EC 6.1.1.19). Catalysed by arginyl-tRNA synthetase: argS (NDK50_01250).
  L-Asparaginyl-tRNA(Asn) => L-Aspartyl-tRNA(Asn). L-Asparaginyl-tRNA(Asn) + L-Glutamate + Orthophosphate + ADP <=> L-Aspartyl-tRNA(Asn) + L-Glutamine + ATP + H2O (R04212, EC 6.3.5.6). Catalysed by aspartyl-tRNA(Asn)/glutamyl-tRNA(Gln) amidotransferase subunit A: gatA (NDK50_00435), NDK50_16255; aspartyl-tRNA(Asn)/glutamyl-tRNA(Gln) amidotransferase subunit B: gatB (NDK50_00440); aspartyl-tRNA(Asn)/glutamyl-tRNA(Gln) amidotransferase subunit C: gatC (NDK50_00430).
  L-Cysteine => L-Cysteinyl-tRNA(Cys). ATP + L-Cysteine + tRNA(Cys) <=> AMP + Diphosphate + L-Cysteinyl-tRNA(Cys) (R03650, EC 6.1.1.16). Catalysed by cysteinyl-tRNA synthetase: cysS (NDK50_12965), cysS (NDK50_29490); cysteinyl-tRNA synthetase, unknown class: NDK50_06340.
  L-Glutamine => Glutaminyl-tRNA. ATP + L-Glutamine + tRNA(Gln) <=> AMP + Diphosphate + Glutaminyl-tRNA (R03652, EC 6.1.1.18). Catalysed by glutaminyl-tRNA synthetase: NDK50_14710.
  Glutaminyl-tRNA => L-Glutamyl-tRNA(Gln). Glutaminyl-tRNA + L-Glutamate + Orthophosphate + ADP <=> L-Glutamyl-tRNA(Gln) + L-Glutamine + ATP + H2O (R03905, EC 6.3.5.7). Catalysed by aspartyl-tRNA(Asn)/glutamyl-tRNA(Gln) amidotransferase subunit A: gatA, NDK50_16255; aspartyl-tRNA(Asn)/glutamyl-tRNA(Gln) amidotransferase subunit B: gatB; aspartyl-tRNA(Asn)/glutamyl-tRNA(Gln) amidotransferase subunit C: gatC.
  Glycine => Glycyl-tRNA(Gly). ATP + Glycine + tRNA(Gly) <=> AMP + Diphosphate + Glycyl-tRNA(Gly) (R03654, EC 6.1.1.14). Catalysed by glycyl-tRNA synthetase alpha chain: glyQ (NDK50_02425); glycyl-tRNA synthetase beta chain: glyS (NDK50_02420).
  L-Histidine => L-Histidyl-tRNA(His). ATP + L-Histidine + tRNA(His) <=> AMP + Diphosphate + L-Histidyl-tRNA(His) (R03655, EC 6.1.1.21). Catalysed by histidyl-tRNA synthetase: hisS (NDK50_13130).
  L-Isoleucine => L-Isoleucyl-tRNA(Ile). ATP + L-Isoleucine + tRNA(Ile) <=> AMP + Diphosphate + L-Isoleucyl-tRNA(Ile) (R03656, EC 6.1.1.5). Catalysed by isoleucyl-tRNA synthetase: ileS (NDK50_16885).
  L-Leucine => L-Leucyl-tRNA. ATP + L-Leucine + tRNA(Leu) <=> AMP + Diphosphate + L-Leucyl-tRNA (R03657, EC 6.1.1.4). Catalysed by leucyl-tRNA synthetase: leuS (NDK50_18030).
  L-Lysine => L-Lysyl-tRNA. ATP + L-Lysine + tRNA(Lys) <=> AMP + Diphosphate + L-Lysyl-tRNA (R03658, EC 6.1.1.6). Catalysed by lysyl-tRNA synthetase, class II: lysS (NDK50_13295).
  L-Methionine => L-Methionyl-tRNA. ATP + L-Methionine + tRNA(Met) <=> AMP + Diphosphate + L-Methionyl-tRNA (R03659, EC 6.1.1.10). Catalysed by methionyl-tRNA synthetase: metG (NDK50_04030).
  L-Methionyl-tRNA + 10-Formyltetrahydrofolate <=> Tetrahydrofolate + N-Formylmethionyl-tRNA (R03940, EC 2.1.2.9). Catalysed by methionyl-tRNA formyltransferase: fmt (NDK50_00335), NDK50_08530.
  L-Phenylalanine => L-Phenylalanyl-tRNA(Phe). ATP + L-Phenylalanine + tRNA(Phe) <=> AMP + Diphosphate + L-Phenylalanyl-tRNA(Phe) (R03660, EC 6.1.1.20). Catalysed by phenylalanyl-tRNA synthetase alpha chain: pheS (NDK50_14300); phenylalanyl-tRNA synthetase beta chain: pheT (NDK50_14295).
  L-Proline => L-Prolyl-tRNA(Pro). ATP + L-Proline + tRNA(Pro) <=> AMP + Diphosphate + L-Prolyl-tRNA(Pro) (R03661, EC 6.1.1.15). Catalysed by prolyl-tRNA synthetase: NDK50_18325.
  L-Serine => L-Seryl-tRNA(Ser). ATP + L-Serine + tRNA(Ser) <=> AMP + Diphosphate + L-Seryl-tRNA(Ser) (R03662, EC 6.1.1.11). Catalysed by seryl-tRNA synthetase: serS (NDK50_04225).
  L-Threonine => L-Threonyl-tRNA(Thr). ATP + L-Threonine + tRNA(Thr) <=> AMP + Diphosphate + L-Threonyl-tRNA(Thr) (R03663, EC 6.1.1.3). Catalysed by threonyl-tRNA synthetase: thrS (NDK50_14320), thrS (NDK50_22025).
  L-Tryptophan => L-Tryptophanyl-tRNA(Trp). ATP + L-Tryptophan + tRNA(Trp) <=> AMP + Diphosphate + L-Tryptophanyl-tRNA(Trp) (R03664, EC 6.1.1.2). Catalysed by tryptophanyl-tRNA synthetase: NDK50_13180, trpS (NDK50_26365).
  L-Valine => L-Valyl-tRNA(Val). ATP + L-Valine + tRNA(Val) <=> AMP + Diphosphate + L-Valyl-tRNA(Val) (R03665, EC 6.1.1.9). Catalysed by valyl-tRNA synthetase: NDK50_14520.
  L-Aspartate => L-Aspartyl-tRNA(Asp). tRNA(Asp) + L-Aspartate + ATP <=> L-Aspartyl-tRNA(Asp) + Diphosphate + AMP (R05577, EC 6.1.1.12). Catalysed by aspartyl-tRNA synthetase: aspS (NDK50_02260).
  L-Glutamate => L-Glutamyl-tRNA(Glu). tRNA(Glu) + L-Glutamate + ATP <=> L-Glutamyl-tRNA(Glu) + Diphosphate + AMP (R05578, EC 6.1.1.17). Catalysed by glutamyl-tRNA synthetase: gltX (NDK50_12270).
  L-Serine => L-Seryl-tRNA(Sec). ATP + L-Serine + tRNA(Sec) <=> AMP + Diphosphate + L-Seryl-tRNA(Sec) (R08218, EC 6.1.1.11). Catalysed by seryl-tRNA synthetase: serS.
  L-Seryl-tRNA(Sec) => L-Selenocysteinyl-tRNA(Sec). L-Seryl-tRNA(Sec) + Selenophosphoric acid <=> L-Selenocysteinyl-tRNA(Sec) + Orthophosphate (R08219, EC 2.9.1.1). Catalysed by L-seryl-tRNA(Ser) seleniumtransferase: selA (NDK50_34295).

Other genes on the map:
  NDK50_00870: tRNA-Ala [K14218]
  NDK50_12265: tRNA-Ala [K14218]
  NDK50_18640: tRNA-Ala [K14218]
  NDK50_19585: tRNA-Ala [K14218]
  NDK50_29580: tRNA-Ala [K14218]
  NDK50_30735: tRNA-Ala [K14218]
  NDK50_34410: tRNA-Ala [K14218]
  NDK50_04650: tRNA-Arg [K14219]
  NDK50_15205: tRNA-Arg [K14219]
  NDK50_16470: tRNA-Arg [K14219]
  NDK50_16475: tRNA-Arg [K14219]
  NDK50_20675: tRNA-Arg [K14219]
  NDK50_15735: tRNA-Asn [K14220]
  NDK50_15740: tRNA-Asn [K14220]
  NDK50_09005: tRNA-Asp [K14221]
  NDK50_12245: tRNA-Asp [K14221]
  NDK50_12255: tRNA-Asp [K14221]
  NDK50_15485: tRNA-Cys [K14222]
  NDK50_01885: tRNA-Gln [K14223]
  NDK50_12250: tRNA-Glu [K14224]
  NDK50_12260: tRNA-Glu [K14224]
  NDK50_15490: tRNA-Gly [K14225]
  NDK50_15495: tRNA-Gly [K14225]
  NDK50_16655: tRNA-Gly [K14225]
  NDK50_19565: tRNA-Gly [K14225]
  NDK50_08310: tRNA-His [K14226]
  NDK50_18645: tRNA-Ile [K14227]
  NDK50_19590: tRNA-Ile [K14227]
  NDK50_29585: tRNA-Ile [K14227]
  NDK50_30740: tRNA-Ile [K14227]
  NDK50_34415: tRNA-Ile [K14227]
  NDK50_05325: tRNA-Leu [K14228]
  NDK50_07410: tRNA-Leu [K14228]
  NDK50_07415: tRNA-Leu [K14228]
  NDK50_08950: tRNA-Leu [K14228]
  NDK50_13695: tRNA-Leu [K14228]
  NDK50_16685: tRNA-Leu [K14228]
  NDK50_00280: tRNA-Lys [K14229]
  NDK50_02855: tRNA-Lys [K14229]
  NDK50_07685: tRNA-Met [K14230]
  NDK50_13445: tRNA-Met [K14230]
  NDK50_17580: tRNA-Met [K14230]
  NDK50_00370: tRNA-Phe [K14231]
  NDK50_14280: tRNA-Pro [K14232]
  NDK50_15265: tRNA-Pro [K14232]
  NDK50_18365: tRNA-Pro [K14232]
  NDK50_04230: tRNA-Ser [K14233]
  NDK50_05835: tRNA-Ser [K14233]
  NDK50_12940: tRNA-Ser [K14233]
  NDK50_16525: tRNA-Ser [K14233]
  NDK50_07975: tRNA-Thr [K14234]
  NDK50_16415: tRNA-Thr [K14234]
  NDK50_18940: tRNA-Thr [K14234]
  NDK50_19560: tRNA-Thr [K14234]
  NDK50_19550: tRNA-Trp [K14235]
  NDK50_19570: tRNA-Tyr [K14236]
  NDK50_09000: tRNA-Val [K14237]
  NDK50_14325: tRNA-Val [K14237]
  NDK50_15400: tRNA-Val [K14237]
  NDK50_34350: tRNA-Val [K14237]
  NDK50_34285: tRNA-Sec [K14238]

Compounds on the reference map, across all species:
L-Glutamate; Glycine; L-Alanine; L-Lysine; L-Aspartate; L-Arginine; L-Glutamine; L-Serine; L-Methionine; L-Tryptophan; L-Phenylalanine; L-Tyrosine; L-Cysteine; Tetrahydrofolate; L-Leucine; L-Histidine; L-Proline; L-Asparagine; L-Valine; L-Threonine; 10-Formyltetrahydrofolate; L-Isoleucine; L-Alanyl-tRNA; O-Phospho-L-serine; L-Lysyl-tRNA; L-Leucyl-tRNA; L-Arginyl-tRNA(Arg); Glutaminyl-tRNA; Glycyl-tRNA(Gly); L-Methionyl-tRNA; L-Seryl-tRNA(Ser); L-Valyl-tRNA(Val); L-Prolyl-tRNA(Pro); L-Tyrosyl-tRNA(Tyr); L-Aspartyl-tRNA(Asp); L-Glutamyl-tRNA(Glu); L-Histidyl-tRNA(His); L-Threonyl-tRNA(Thr); L-Cysteinyl-tRNA(Cys); L-Isoleucyl-tRNA(Ile); N-Formylmethionyl-tRNA; L-Asparaginyl-tRNA(Asn); L-Phenylalanyl-tRNA(Phe); L-Tryptophanyl-tRNA(Trp); L-Glutamyl-tRNA(Gln); L-Aspartyl-tRNA(Asn); L-Seryl-tRNA(Sec); L-Selenocysteinyl-tRNA(Sec); L-Pyrrolysine; O-Phosphoseryl-tRNA(Sec); O-Phosphoseryl-tRNA(Cys); L-Pyrrolysyl-tRNA(Pyl)

Related pathways:
  Alanine, aspartate and glutamate metabolism; Glycine, serine and threonine metabolism; Cysteine and methionine metabolism; Valine, leucine and isoleucine biosynthesis; Lysine biosynthesis; Arginine and proline metabolism; Histidine metabolism; Tryptophan metabolism; Phenylalanine, tyrosine and tryptophan biosynthesis
